AGORA2 Clostridium baratii ERR1022470: Vitamin B2 metabolism
Organism: Clostridium baratii ERR1022470
3 reactions and 4 genes.

- ATP + GTP => AMP + Guanosine 3-diphosphate 5-triphosphate + H+ in the cytosol. GTP diphosphokinase (EC 2.7.6.5), encoded by ERR1022470.contigs.RAST.CDS.2951 or (ERR1022470.contigs.RAST.CDS.2271 or ERR1022470.contigs.RAST.CDS.2872).
- ATP + Riboflavin => ADP + FMN + H+ in the cytosol. Riboflavin Kinase (EC 2.7.1.26), encoded by ERR1022470.contigs.RAST.CDS.2730 and ERR1022470.contigs.RAST.CDS.2730.
- ATP + FMN + H+ => FAD + Diphosphate in the cytosol. FMN Adenylyltransferase (EC 2.7.7.2), encoded by ERR1022470.contigs.RAST.CDS.2730 and ERR1022470.contigs.RAST.CDS.2730.

Genes: ERR1022470.contigs.RAST.CDS.2730, ERR1022470.contigs.RAST.CDS.2951, ERR1022470.contigs.RAST.CDS.2271, ERR1022470.contigs.RAST.CDS.2872